Spermine biosynthesis

Organism: Cyanidioschyzon merolae
Source: Plant Reactome R-CME-1119317; GO: spermine biosynthetic process (GO:0006597)

Inferred computationally, by protein orthology, from the curated rice pathway; names of forms and residue numbers follow that pathway's proteins.

Part of: Amine and polyamine biosynthesis

Steps:

Step 1. Adenosylmethionine decarboxylase
Equation: AdoMet => CO2 + dc-AdoMet
Location: cytosol
Catalysed by: CYME_CMO012C, adenosylmethionine decarboxylase activity (EC 4.1.1.50)
Where:
  AdoMet = S-adenosyl-L-methionine zwitterion
  dc-AdoMet = S-adenosylmethioninaminium

Genes (1): CYME_CMO012C